CTP biosynthesis via de novo pathway in Brevundimonas bullata

Class: Pyrimidine metabolism. Proteins placed by automatic annotation (unreviewed entries).

Sub-pathway: UDP from UMP (UMPK route)
Step 1 of 1: UMP kinase (EC 2.7.4.22). Genes: pyrH (HNP32_001586, A0A7W7IPE1)
  UMP + ATP = UDP + ADP [RHEA:24400]

Sub-pathway: CTP from UDP
Step 2 of 2: CTP synthase (glutamine hydrolyzing) (EC 6.3.4.2). Genes: pyrG (HNP32_001506, A0A7W7INX2)
  UTP + L-glutamine + ATP + H2O = CTP + L-glutamate + ADP + phosphate + 2 H(+) [RHEA:26426]
  UTP + NH4(+) + ATP = CTP + ADP + phosphate + 2 H(+) [RHEA:16597]
  L-glutamine + H2O = L-glutamate + NH4(+) [RHEA:15889]
